Pathway: Protein export - Enterobacter cancerogenus
KEGG pathway ecan03060
Organism: Enterobacter cancerogenus (Prokaryotes > Bacteria > Enterobacteria > Enterobacter)
Derived from the reference map by orthology, which does not show that the pathway is active here.
Class: Genetic Information Processing > Folding, sorting and degradation

The protein export is the active transport of proteins from the cytoplasm to the exterior of the cell, or to the periplasmic compartment in Gram-negative bacteria. The sec dependent pathway is the general protein export system that transports newly synthesized proteins into or across the cell membrane. The translocation channel is formed from a conserved trimeric membrane protein complex, called the Sec61/SecY complex. The twin-arginine translocation (Tat) pathway is another protein transport system that transports folded proteins in bacteria, archaea, and chloroplasts. Many Tat systems comprise three functionally different membrane proteins, TatA, TatB, and TatC, but TatA and TatE seem to have overlapping functions, with TatA having by far the more important role.

Genes:
- CWI88_20515: preprotein translocase subunit SecY [K03076]
- CWI88_01145: protein translocase subunit SecE [K03073]
- CWI88_02585: preprotein translocase subunit SecG [K03075]
- secD (CWI88_17475): protein translocase subunit SecD [K03072]
- CWI88_17470: protein translocase subunit SecF [K03074]
- CWI88_17480: preprotein translocase subunit YajC [K03210]
- CWI88_22865: membrane protein insertase YidC [K03217]
- CWI88_18470: preprotein translocase subunit SecA [K03070; EC 7.4.2.8]
- CWI88_00760: protein-export chaperone SecB [K03071]
- CWI88_18475: secA regulator SecM [K13301]
- CWI88_05475: signal recognition particle protein [K03106; EC 3.6.5.4]
- ffs (CWI88_17175): signal recognition particle sRNA small type [K01983]
- CWI88_21280: signal recognition particle-docking protein FtsY [K03110]
- CWI88_21690: Sec-independent protein translocase protein TatA [K03116]
- CWI88_21685: twin-arginine translocase subunit TatB [K03117]
- tatC (CWI88_21680): twin-arginine translocase subunit TatC [K03118]
- CWI88_16205: twin-arginine translocase subunit TatA [K03425]
- CWI88_05695: signal peptidase I [K03100; EC 3.4.21.89]
- lspA (CWI88_18820): lipoprotein signal peptidase [K03101; EC 3.4.23.36]
